NADH dehydrogenase in Labrys KNU-23

Genome GCF_008330945.1 (Alphaproteobacteria); 15 of 15 orthologous groups present.

- NuoB, NADH:ubiquinone oxidoreductase 20 kD subunit (chain B) or related Fe-S oxidoreductase (COG0377; EC 7.1.1.2): FZC33_RS33295 (WP_149255038.1, 195 aa)
- NuoD, NADH:ubiquinone oxidoreductase 49 kD subunit (chain D) (COG0649; EC 7.1.1.2): FZC33_RS33305 (WP_149255040.1, 395 aa)
- NuoK, NADH:ubiquinone oxidoreductase subunit 11 or 4L (chain K) (COG0713; EC 7.1.1.2): FZC33_RS33340 (WP_068282543.1, 102 aa)
- NuoA, NADH:ubiquinone oxidoreductase subunit 3 (chain A) (COG0838; EC 7.1.1.2): FZC33_RS33290 (WP_068282520.1, 121 aa)
- NuoJ, NADH:ubiquinone oxidoreductase subunit 6 (chain J) (COG0839; EC 7.1.1.2): FZC33_RS33335 (WP_149255046.1, 202 aa)
- NuoC, NADH:ubiquinone oxidoreductase 27 kD subunit (chain C) (COG0852; EC 7.1.1.2): FZC33_RS33300 (WP_149255039.1, 203 aa)
- NuoH, NADH:ubiquinone oxidoreductase subunit 1 (chain H) (COG1005; EC 7.1.1.2): FZC33_RS33325 (WP_149255044.1, 349 aa)
- NuoN, NADH:ubiquinone oxidoreductase subunit 2 (chain N) (COG1007; EC 7.1.1.2): FZC33_RS33355 (WP_149255049.1, 476 aa)
- NuoM, NADH:ubiquinone oxidoreductase subunit 4 (chain M) (COG1008; EC 7.1.1.2): FZC33_RS33350 (WP_149255048.1, 499 aa)
- NuoL, Membrane H+-translocase/NADH:ubiquinone oxidoreductase subunit 5 (chain L)/Multisubunit Na+/H+ antiporter, MnhA subunit (COG1009; EC 7.1.1.2): FZC33_RS33345 (WP_149255047.1, 707 aa)
- NuoG, NADH dehydrogenase/NADH:ubiquinone oxidoreductase 75 kD subunit (chain G) (COG1034; EC 7.1.1.2): FZC33_RS33320 (WP_149255043.1, 692 aa)
- NuoI, Formate hydrogenlyase subunit 6/NADH:ubiquinone oxidoreductase 23 kD subunit (chain I) (COG1143; EC 7.1.1.2): FZC33_RS33330 (WP_149255045.1, 172 aa)
- NuoF, NADH:ubiquinone oxidoreductase, NADH-binding 51 kD subunit (chain F) (COG1894; EC 7.1.1.2): FZC33_RS24065 (WP_149253399.1, 517 aa), FZC33_RS33315 (WP_149255042.1, 433 aa)
- NuoE, NADH:ubiquinone oxidoreductase 24 kD subunit (chain E) (COG1905; EC 7.1.1.2): FZC33_RS24070 (WP_149253400.1, 157 aa), FZC33_RS33310 (WP_149255041.1, 367 aa)
- NDUFA12, NADH:ubiquinone oxidoreductase NDUFA12 subunit (Leigh syndrome) (COG3761): FZC33_RS11565 (WP_149251175.1, 135 aa)
